# Styrene degradation - Aeromonas media
KEGG pathway amed00643
Organism: Aeromonas media (Prokaryotes > Bacteria > other Gammaproteobacteria > Aeromonas)
Genes are placed on KEGG's reference pathway by orthology. The organism may not use every step.
Only part of this genome's gene assignments is listed here.
Class: Metabolism > Xenobiotics biodegradation and metabolism

[Reactions]
- Homogentisate => 4-Maleylacetoacetate. Homogentisate + Oxygen <=> 4-Maleylacetoacetate (R02519, EC 1.13.11.5). Catalysed by homogentisate 1,2-dioxygenase: B224_2885.
- 4-Maleylacetoacetate <=> 4-Fumarylacetoacetate (R03181, EC 5.2.1.2). Catalysed by maleylacetoacetate isomerase: B224_2883.
- 4-Fumarylacetoacetate => Fumarate + Acetoacetate. Acetoacetate + Fumarate <=> 4-Fumarylacetoacetate + H2O (R01364, EC 3.7.1.2). Catalysed by fumarylacetoacetate (FAA) hydrolase: B224_2884.
- Acrylamide => Acrylic acid. Acrylic acid + Ammonia <=> Acrylamide + H2O (R05551, EC 3.5.1.4). Catalysed by amidase: B224_5762.
- 2-Phenylacetamide => Phenylacetic acid. 2-Phenylacetamide + H2O <=> Phenylacetic acid + Ammonia (R02540, EC 3.5.1.4). Catalysed by amidase: B224_5762.
